Organism: Ifrita kowaldi. Proteins placed by automatic annotation (unreviewed entries).

Sub-pathway: S-adenosylmethioninamine from S-adenosyl-L-methionine
Step 1 of 1: adenosylmethionine decarboxylase (EC 4.1.1.50). Genes: Amd1 (IFRKOW_R13680, A0A7K6PNT7)
  S-adenosyl-L-methionine + H(+) = S-adenosyl 3-(methylsulfanyl)propylamine + CO2 [RHEA:15981]

Pathway: S-adenosylmethioninamine biosynthesis (amine and polyamine biosynthesis) in Ifrita kowaldi.
